Pathway: Neuroactive ligand-receptor interaction - Bombus bifarius (two-form bumblebee)
KEGG pathway bbif04080
Organism: Bombus bifarius (two-form bumblebee) (Eukaryotes > Animals > Insects > Hymenoptera)
Projected from a reference pathway through KEGG orthologs, so not all of it need apply to this organism.
Class: Environmental Information Processing > Signaling molecules and interaction

[Interactions and regulation (reference wiring, genes placed by orthology)]
  Acetylcholine activates mAChR-B.
  Dopamine activates Dop1/Dop2R/Dop1R2.
  Calcitonin activates Dh31-R.
  117205040 [LYPD6B] activates nAChRa9.
  N-Acetylaspartylglutamate activates Nmdar1/Nmdar2/117217143 [GRIN3A].
  4-Aminobutanoate activates Grd group (Grd, Rdl, Lcch3, 117211908 [GABRA]).
  Acetylcholine activates nAChRa9.
  Serotonin activates 5-HT1 group (5-HT1, 5-HT2A, 5-HT2B, 117207538 [HTR7]).
  Tyramine/Tryptamine/Octopamine activates 117212037 [TAAR].
  L-Glutamate activates GluRIB group (GluRIB, Nmdar1, Nmdar2, 117206718 [GRID2], 117217143 [GRIN3A]).
  L-Aspartate activates GluRIB group.
  L-Cysteate activates GluRIB group.
  L-Homocysteic acid activates GluRIB group.
  Prostaglandin E2 activates 117209690 [PTGER4].
  Porphyrin activates Tspo.
  L-Glutamate/L-Aspartate/L-Cysteate activates mGluR/117206415 [GRM7]/117215829 [GRM8].
  Adenosine activates 117205851 [ADORA2A].
  Progesterone activates MSBP.
  Progesterone activates MSBP.

[Genes]
  117209788: trypsin Blo t 3-like [K01312; EC 3.4.21.4]
  117213791: chymotrypsin-2-like [K01312; EC 3.4.21.4]
  117213793: chymotrypsin-2-like [K01312; EC 3.4.21.4]
  117214739: trypsin-4-like [K01312; EC 3.4.21.4]
  117214746: trypsin-7-like [K01312; EC 3.4.21.4]
  117214756: trypsin-2-like [K01312; EC 3.4.21.4]
  117214778: trypsin-1-like [K01312; EC 3.4.21.4]
  117215122: trypsin-3-like [K01312; EC 3.4.21.4]
  mAChR-B (117204840): muscarinic acetylcholine receptor M4 [K04131]
  Dop1 (117209876): dopamine receptor D1 [K04144]
  Dop2R (117204743): dopamine receptor D2 [K04145]
  Dop1R2 (117205587): dopamine receptor D1-like [K04148]
  5-HT1 (117216319): 5-hydroxytryptamine receptor 1 [K04153]
  5-HT2A (117204650): 5-hydroxytryptamine receptor 2B isoform X1 [K04157]
  5-HT2B (117209475): 5-hydroxytryptamine receptor 1A [K04157]
  117207538: 5-hydroxytryptamine receptor 7 [K04163]
  117208850: tachykinin receptor 3 [K04224]
  117212303: hypocretin (orexin) receptor 2 [K04239]
  117209690: prostaglandin E receptor 4 [K04261]
  117205851: adenosine receptor A2a [K04266]
  ETHR (117209091): growth hormone secretagogue receptor [K04284]
  Dh31-R (117208806): calcitonin receptor-like [K04577]
  Dh44-R1 (117207259): corticotropin releasing hormone receptor 1 [K04578]
  mGluR (117212702): metabotropic glutamate receptor 3 [K04606]
  117206415: metabotropic glutamate receptor 7 [K04609]
  117215829: metabotropic glutamate receptor 8 [K04610]
  nAChRa9 (117207189): neuronal acetylcholine receptor subunit alpha-3-like [K04804]
  117212037: trace amine associated receptor [K05051]
  117211908: gamma-aminobutyric acid receptor alpha-like [K05175]
  Grd (117213810): gamma-aminobutyric acid receptor alpha-like [K05175]
  Rdl (117209730): gamma-aminobutyric acid receptor subunit beta isoform X1 [K05181]
  Lcch3 (117211906): gamma-aminobutyric acid receptor subunit beta-like [K05181]
  GluRIB (117209715): glutamate receptor 1 isoform X1 [K05199]
  117206718: glutamate receptor ionotropic, delta-2-like [K05207]
  Nmdar1 (117207015): glutamate [NMDA] receptor subunit 1 isoform X1 [K05208]
  Nmdar2 (117210107): glutamate receptor ionotropic, NMDA 2B isoform X1 [K05210]
  117217143: uncharacterized protein LOC117217143 isoform X1 [K05213]
  Tspo (117209212): translocator protein [K05770]
  117214931: neuropeptide FF receptor 2 [K08375]
  CCAP-R (117209616): neuropeptide S receptor [K08376]
  MSBP (117212224): membrane-associated progesterone receptor component [K17278]
  117205040: Ly-6/uPAR domain-containing protein 6B [K25368]
